Carbohydrate-active enzymes of one genome, by CAZy family (locus or protein name [GenBank protein]).
Glycoside Hydrolases (GH) in 33 proteins; GlycosylTransferases (GT) in 44 proteins; Polysaccharide Lyases (PL) in 3 proteins; Carbohydrate Esterases (CE) in 4 proteins; Auxiliary Activitys (AA) in 1 proteins; Carbohydrate-Binding Modules (CBM) in 13 proteins

GH3 (2): AOD73_10360 [ALE47839.1]; AOD73_17370 [ALE49176.1]
GH13 (3): AOD73_14930 [ALE48709.1]; AOD73_14880 [ALE48699.1]; AOD73_14935 [ALE48710.1]
GH17+GT2 (1): AOD73_20080 [ALE49704.1]
GH18+CBM12 (1): AOD73_14115 [ALE48549.1]
GH19 (3): AOD73_03185 [ALE46479.1]; AOD73_06930 [ALE47182.1]; AOD73_05895 [ALE46986.1]
GH23 (3): AOD73_11080 [ALE47978.1]; AOD73_10285 [ALE47824.1]; AOD73_06265 [ALE47053.1]
GH23+CBM50+CBM50+CBM50 (1): AOD73_16895 [ALE49090.1]
GH37 (1): AOD73_13540 (TreA) [ALE48439.1]
GH39 (1): AOD73_14430 [ALE48610.1]
GH50 (1): AOD73_20720 [ALE49830.1]
GH73 (1): AOD73_20520 [ALE49790.1]
GH77 (1): AOD73_14875 [ALE48698.1]
GH102 (1): AOD73_19785 [ALE49646.1]
GH103 (4): AOD73_04865 [ALE46797.1]; AOD73_04825 [ALE46789.1]; AOD73_24115 [ALE50461.1]; AOD73_20040 [ALE49696.1]
GH166+CE21 (1): AOD73_10060 [ALE47781.1]
GH186 (1): AOD73_27545 (MdoG) [ALE51102.1]
GHnc (4): AOD73_21330 [ALE49944.1]; AOD73_14465 [ALE48617.1]; AOD73_10575 [ALE51654.1]; AOD73_04830 [ALE46790.1]
GT1 (1): AOD73_07920 [ALE47374.1]
GT2 (9): AOD73_07710 [ALE47332.1]; AOD73_07650 [ALE47320.1]; AOD73_20890 [ALE49862.1]; AOD73_27155 [ALE51024.1]; AOD73_20230 [ALE49734.1]; AOD73_14450 [ALE48614.1]; AOD73_27540 [ALE51101.1]; AOD73_23070 [ALE50265.1]; AOD73_26230 [ALE50846.1]
GT2+GT2 (1): AOD73_20440 [ALE49775.1]
GT4 (16): AOD73_10085 [ALE47786.1]; AOD73_09610 [ALE47703.1]; AOD73_09280 [ALE47639.1]; AOD73_09615 [ALE47704.1]; AOD73_29465 [ALE51462.1]; AOD73_27205 [ALE51034.1]; AOD73_14425 [ALE48609.1]; AOD73_29470 [ALE51463.1]; AOD73_22225 [ALE50110.1]; AOD73_29500 [ALE51469.1]; AOD73_27175 [ALE51028.1]; AOD73_23435 [ALE50327.1]; AOD73_29505 [ALE51470.1]; AOD73_29460 [ALE51461.1]; AOD73_14435 [ALE48611.1]; AOD73_14420 [ALE48608.1]
GT5 (1): AOD73_14865 [ALE48696.1]
GT9 (3): AOD73_27210 [ALE51035.1]; AOD73_27215 [ALE51036.1]; AOD73_22430 [ALE50149.1]
GT19 (1): AOD73_07190 [ALE47230.1]
GT28 (1): AOD73_23955 (MurG) [ALE50429.1]
GT30 (1): AOD73_27090 [ALE51011.1]
GT35 (1): AOD73_14970 [ALE48717.1]
GT51 (3): AOD73_25590 [ALE51749.1]; AOD73_27380 [ALE51069.1]; AOD73_01915 (MtgA) [ALE51605.1]
GT83 (1): AOD73_07635 [ALE47317.1]
GT104 (1): AOD73_11150 [ALE47990.1]
GT119 (2): AOD73_23960 [ALE50430.1]; AOD73_04820 [ALE46788.1]
GT121 (1): AOD73_27150 [ALE51023.1]
PL5 (1): AOD73_07680 (AlgL) [ALE47326.1]
PL7 (2): AOD73_17070 [ALE51692.1]; AOD73_20060 [ALE49700.1]
CE4 (1): AOD73_18435 [ALE49383.1]
CE9 (1): AOD73_06295 [ALE47059.1]
CE11 (1): AOD73_23925 [ALE50423.1]
AA10+CBM73 (1): AOD73_22175 [ALE50100.1]
CBM48+GH13 (3): AOD73_14870 [ALE48697.1]; AOD73_14890 [ALE48701.1]; AOD73_14925 [ALE48708.1]
CBM50 (5): AOD73_07290 [ALE47250.1]; AOD73_00100 [ALE45887.1]; AOD73_28065 [ALE51199.1]; AOD73_26880 [ALE50971.1]; AOD73_26755 [ALE50948.1]
CBMnc+CBM22 (1): AOD73_11560 [ALE48066.1]

This is Pseudomonas aeruginosa PA1RG.